Peptidoglycan biosynthesis - Propionimicrobium sp. PCR01-08-3
KEGG pathway prop00550
Organism: Propionimicrobium sp. PCR01-08-3 (Prokaryotes > Bacteria > Actinomycetota > Propionimicrobium)
Genes are placed on KEGG's reference pathway by orthology. The organism may not use every step.
Class: Metabolism > Glycan biosynthesis and metabolism

Peptidoglycan is a macromolecule made of long aminosugar strands cross-linked by short peptides. It forms the cell wall in bacteria surrounding the cytoplasmic membrane. The glycan strands are typically comprised of repeating N-acetylglucosamine (GlcNAc) and N-acetylmuramic acid (MurNAc) disaccharides. Each MurNAc is linked to a peptide of three to five amino acid residues. Disaccharide subunits are first assembled on the cytoplasmic side of the bacterial membrane on a polyisoprenoid anchor (lipid I and II). Polymerization of disaccharide subunits by transglycosylases and cross-linking of glycan strands by transpeptidases occur on the other side of the membrane. Bacterial cell wall biosynthesis inhibitors form a major class of antibiotics.

Reactions:
  UDP-N-acetyl-alpha-D-glucosamine => UDP-N-acetyl-3-(1-carboxyvinyl)-D-glucosamine. Phosphoenolpyruvate + UDP-N-acetyl-alpha-D-glucosamine <=> UDP-N-acetyl-3-(1-carboxyvinyl)-D-glucosamine + Orthophosphate (R00660, EC 2.5.1.7). Catalysed by UDP-N-acetylglucosamine 1-carboxyvinyltransferase: QQ658_07280.
  UDP-N-acetyl-3-(1-carboxyvinyl)-D-glucosamine => UDP-N-acetylmuramate. UDP-N-acetylmuramate + NAD+ <=> UDP-N-acetyl-3-(1-carboxyvinyl)-D-glucosamine + NADH + H+ (R03191, EC 1.3.1.98). Catalysed by UDP-N-acetylmuramate dehydrogenase: QQ658_02005.
  UDP-N-acetylmuramate => UDP-N-acetylmuramoyl-L-alanine. ATP + UDP-N-acetylmuramate + L-Alanine <=> ADP + Orthophosphate + UDP-N-acetylmuramoyl-L-alanine (R03193, EC 6.3.2.8). Catalysed by UDP-N-acetylmuramate--alanine ligase: murC (QQ658_08900).
  UDP-N-acetylmuramoyl-L-alanine => UDP-N-acetylmuramoyl-L-alanyl-D-glutamate. ATP + UDP-N-acetylmuramoyl-L-alanine + D-Glutamate <=> ADP + Orthophosphate + UDP-N-acetylmuramoyl-L-alanyl-D-glutamate (R02783, EC 6.3.2.9). Catalysed by UDP-N-acetylmuramoylalanine--D-glutamate ligase: murD (QQ658_08915).
  UDP-N-acetylmuramoyl-L-alanyl-gamma-D-glutamyl-L-lysine + D-Alanyl-D-alanine => UDPMurNAc(oyl-L-Ala-D-gamma-Glu-L-Lys-D-Ala-D-Ala). ATP + UDP-N-acetylmuramoyl-L-alanyl-gamma-D-glutamyl-L-lysine + D-Alanyl-D-alanine <=> ADP + Orthophosphate + UDPMurNAc(oyl-L-Ala-D-gamma-Glu-L-Lys-D-Ala-D-Ala) (R04573, EC 6.3.2.10). Catalysed by UDP-N-acetylmuramoyl-tripeptide--D-alanyl-D-alanine ligase: murF (QQ658_08925).
  UDPMurNAc(oyl-L-Ala-D-gamma-Glu-L-Lys-D-Ala-D-Ala) + di-trans,poly-cis-Undecaprenyl phosphate => MurAc(oyl-L-Ala-D-gamma-Glu-L-Lys-D-Ala-D-Ala)-diphospho-undecaprenol. UDPMurNAc(oyl-L-Ala-D-gamma-Glu-L-Lys-D-Ala-D-Ala) + di-trans,poly-cis-Undecaprenyl phosphate <=> UMP + MurAc(oyl-L-Ala-D-gamma-Glu-L-Lys-D-Ala-D-Ala)-diphospho-undecaprenol (R05629, EC 2.7.8.13). Catalysed by phospho-N-acetylmuramoyl-pentapeptide-transferase: mraY (QQ658_08920).
  MurAc(oyl-L-Ala-D-gamma-Glu-L-Lys-D-Ala-D-Ala)-diphospho-undecaprenol => Undecaprenyl-diphospho-N-acetylmuramoyl-(N-acetylglucosamine)-L-alanyl-gamma-D-glutamyl-L-lysyl-D-alanyl-D-alanine. MurAc(oyl-L-Ala-D-gamma-Glu-L-Lys-D-Ala-D-Ala)-diphospho-undecaprenol + UDP-N-acetyl-alpha-D-glucosamine <=> Undecaprenyl-diphospho-N-acetylmuramoyl-(N-acetylglucosamine)-L-alanyl-gamma-D-glutamyl-L-lysyl-D-alanyl-D-alanine + UDP (R05662, EC 2.4.1.227). Catalysed by UDP-N-acetylglucosamine--N-acetylmuramyl-(pentapeptide) pyrophosphoryl-undecaprenol N-acetylglucosamine transferase: murG (QQ658_08905).
  Undecaprenyl-diphospho-N-acetylmuramoyl-(N-acetylglucosamine)-L-alanyl-gamma-D-glutamyl-L-lysyl-D-alanyl-D-alanine => Undecaprenyl-diphospho-N-acetylmuramoyl-(N-acetylglucosamine)-L-alanyl-D-isoglutaminyl-L-lysyl-D-alanyl-D-alanine. ATP + Undecaprenyl-diphospho-N-acetylmuramoyl-(N-acetylglucosamine)-L-alanyl-gamma-D-glutamyl-L-lysyl-D-alanyl-D-alanine + Ammonia <=> ADP + Orthophosphate + Undecaprenyl-diphospho-N-acetylmuramoyl-(N-acetylglucosamine)-L-alanyl-D-isoglutaminyl-L-lysyl-D-alanyl-D-alanine (R05030, EC 6.3.5.13). Catalysed by lipid II isoglutaminyl synthase (glutamine-hydrolysing): QQ658_03210; lipid II isoglutaminyl synthase (glutamine-hydrolysing): QQ658_03215.
  UDP-N-acetylmuramoyl-L-alanyl-D-glutamate => UDP-N-acetylmuramoyl-L-alanyl-gamma-D-glutamyl-meso-2,6-diaminopimelate. ATP + UDP-N-acetylmuramoyl-L-alanyl-D-glutamate + meso-2,6-Diaminoheptanedioate <=> ADP + Orthophosphate + UDP-N-acetylmuramoyl-L-alanyl-gamma-D-glutamyl-meso-2,6-diaminopimelate (R02788, EC 6.3.2.13). Catalysed by UDP-N-acetylmuramoyl-L-alanyl-D-glutamate--2,6-diaminopimelate ligase: QQ658_08930.
  UDP-N-acetylmuramoyl-L-alanyl-gamma-D-glutamyl-meso-2,6-diaminopimelate + D-Alanyl-D-alanine => UDP-N-acetylmuramoyl-L-alanyl-D-glutamyl-6-carboxy-L-lysyl-D-alanyl-D-alanine. ATP + UDP-N-acetylmuramoyl-L-alanyl-gamma-D-glutamyl-meso-2,6-diaminopimelate + D-Alanyl-D-alanine <=> ADP + Orthophosphate + UDP-N-acetylmuramoyl-L-alanyl-D-glutamyl-6-carboxy-L-lysyl-D-alanyl-D-alanine (R04617, EC 6.3.2.10). Catalysed by UDP-N-acetylmuramoyl-tripeptide--D-alanyl-D-alanine ligase: murF.
  UDP-N-acetylmuramoyl-L-alanyl-D-glutamyl-6-carboxy-L-lysyl-D-alanyl-D-alanine + di-trans,poly-cis-Undecaprenyl phosphate => Undecaprenyl-diphospho-N-acetylmuramoyl-L-alanyl-D-glutamyl-meso-2,6-diaminopimeloyl-D-alanyl-D-alanine. UDP-N-acetylmuramoyl-L-alanyl-D-glutamyl-6-carboxy-L-lysyl-D-alanyl-D-alanine + di-trans,poly-cis-Undecaprenyl phosphate <=> UMP + Undecaprenyl-diphospho-N-acetylmuramoyl-L-alanyl-D-glutamyl-meso-2,6-diaminopimeloyl-D-alanyl-D-alanine (R05630, EC 2.7.8.13). Catalysed by phospho-N-acetylmuramoyl-pentapeptide-transferase: mraY.
  Undecaprenyl-diphospho-N-acetylmuramoyl-L-alanyl-D-glutamyl-meso-2,6-diaminopimeloyl-D-alanyl-D-alanine => Undecaprenyl-diphospho-N-acetylmuramoyl-(N-acetylglucosamine)-L-alanyl-D-glutamyl-meso-2,6-diaminopimeloyl-D-alanyl-D-alanine. Undecaprenyl-diphospho-N-acetylmuramoyl-L-alanyl-D-glutamyl-meso-2,6-diaminopimeloyl-D-alanyl-D-alanine + UDP-N-acetyl-alpha-D-glucosamine <=> Undecaprenyl-diphospho-N-acetylmuramoyl-(N-acetylglucosamine)-L-alanyl-D-glutamyl-meso-2,6-diaminopimeloyl-D-alanyl-D-alanine + UDP (R05032, EC 2.4.1.227). Catalysed by UDP-N-acetylglucosamine--N-acetylmuramyl-(pentapeptide) pyrophosphoryl-undecaprenol N-acetylglucosamine transferase: murG.
  UDP-N-acetyl-3-(1-carboxyvinyl)-D-glucosamine => UDP-N-acetylmuramate. UDP-N-acetylmuramate + NADP+ <=> UDP-N-acetyl-3-(1-carboxyvinyl)-D-glucosamine + NADPH + H+ (R03192, EC 1.3.1.98). Catalysed by UDP-N-acetylmuramate dehydrogenase: QQ658_02005.
  D-Alanine <=> D-Alanyl-D-alanine. ATP + 2 D-Alanine <=> ADP + Orthophosphate + D-Alanyl-D-alanine (R01150, EC 6.3.2.4). Catalysed by D-alanine-D-alanine ligase: QQ658_04580.
  di-trans,poly-cis-Undecaprenyl diphosphate => di-trans,poly-cis-Undecaprenyl phosphate. di-trans,poly-cis-Undecaprenyl diphosphate + H2O <=> di-trans,poly-cis-Undecaprenyl phosphate + Orthophosphate (R05627, EC 3.6.1.27). Catalysed by undecaprenyl-diphosphatase: QQ658_08180.

Other genes on the map:
  QQ658_08910: putative peptidoglycan glycosyltransferase FtsW [K03588; EC 2.4.99.28]
  QQ658_14960: FtsW/RodA/SpoVE family cell cycle protein [K03588; EC 2.4.99.28]
  QQ658_08935: penicillin-binding protein 2 [K03587; EC 3.4.16.4]
  QQ658_14955: penicillin-binding transpeptidase domain-containing protein [K05364]
  dacB (QQ658_11180): D-alanyl-D-alanine carboxypeptidase/D-alanyl-D-alanine-endopeptidase [K07259; EC 3.4.16.4, 3.4.21.-]
  QQ658_13215: serine hydrolase domain-containing protein [K21469; EC 3.4.16.4]
